Pathway: Valine, leucine and isoleucine degradation - Neisseria cinerea
KEGG pathway ncz00280
Organism: Neisseria cinerea (Prokaryotes > Bacteria > Betaproteobacteria > Neisseria)
Derived from the reference map by orthology, which does not show that the pathway is active here.
Class: Metabolism > Amino acid metabolism

Reactions
  L-Leucine <=> 4-Methyl-2-oxopentanoate. L-Leucine + 2-Oxoglutarate <=> 4-Methyl-2-oxopentanoate + L-Glutamate (R01090, EC 2.6.1.42). Catalysed by branched-chain amino acid aminotransferase: ilvE (NCTC10294_00051).
  Enzyme N6-(dihydrolipoyl)lysine => Enzyme N6-(lipoyl)lysine. Enzyme N6-(dihydrolipoyl)lysine + NAD+ <=> Enzyme N6-(lipoyl)lysine + NADH + H+ (R07618, EC 1.8.1.4). Catalysed by dihydrolipoyl dehydrogenase: lpdA (NCTC10294_00609), lpd (NCTC10294_00858), pdhD (NCTC10294_00867).
  (S)-3-Hydroxyisobutyrate <=> (S)-Methylmalonate semialdehyde. (S)-3-Hydroxyisobutyrate + NAD+ <=> (S)-Methylmalonate semialdehyde + NADH + H+ (R05066, EC 1.1.1.31). Catalysed by 3-hydroxyisobutyrate dehydrogenase: garR (NCTC10294_01058).
  L-Valine <=> 3-Methyl-2-oxobutanoic acid. L-Valine + 2-Oxoglutarate <=> 3-Methyl-2-oxobutanoic acid + L-Glutamate (R01214, EC 2.6.1.42). Catalysed by branched-chain amino acid aminotransferase: ilvE.
  L-Isoleucine <=> (S)-3-Methyl-2-oxopentanoic acid. L-Isoleucine + 2-Oxoglutarate <=> (S)-3-Methyl-2-oxopentanoic acid + L-Glutamate (R02199, EC 2.6.1.42). Catalysed by branched-chain amino acid aminotransferase: ilvE.
